# Degradation of flavonoids - Pandoraea norimbergensis
KEGG pathway pnr00946
Organism: Pandoraea norimbergensis (Prokaryotes > Bacteria > Betaproteobacteria > Pandoraea)
Derived from the reference map by orthology, which does not show that the pathway is active here.
Class: Metabolism > Biosynthesis of other secondary metabolites

Reactions:
Daidzin => Daidzein. Daidzin + H2O <=> Daidzein + beta-D-Glucose (R13051, EC 3.2.1.21). Catalysed by beta-glucosidase: AT302_12200.
Genistin => Genistein. Genistin + H2O <=> Genistein + beta-D-Glucose (R13052, EC 3.2.1.21). Catalysed by beta-glucosidase: AT302_12200.
Isoquercitrin => Quercetin. Isoquercitrin + H2O <=> Quercetin + beta-D-Glucose (R13065, EC 3.2.1.21). Catalysed by beta-glucosidase: AT302_12200.
Naringenin 7-O-beta-D-glucoside => Naringenin. Naringenin 7-O-beta-D-glucoside + H2O <=> Naringenin + beta-D-Glucose (R13081, EC 3.2.1.21). Catalysed by beta-glucosidase: AT302_12200.
